Organism: Fusarium oxysporum f. sp. raphani 54005. Proteins placed by automatic annotation (unreviewed entries).

Sub-pathway: L-leucine from 3-methyl-2-oxobutanoate
Step 2 of 4: 3-isopropylmalate dehydratase (EC 4.2.1.33). Genes: FOQG_04395 (X0CSI3)
  (2R,3S)-3-isopropylmalate = (2S)-2-isopropylmalate [RHEA:32287]
Step 3 of 4: 3-isopropylmalate dehydrogenase (EC 1.1.1.85). Genes: FOQG_12347 (X0CLA4)
  (2R,3S)-3-isopropylmalate + NAD(+) = 4-methyl-2-oxopentanoate + CO2 + NADH [RHEA:32271]

Pathway: L-leucine biosynthesis (amino-acid biosynthesis) in Fusarium oxysporum f. sp. raphani 54005.
